A KEGG organism pathway
Organism: Microcella alkaliphila (Prokaryotes > Bacteria > Actinomycetota > Microcella)
Projected from a reference pathway through KEGG orthologs, so not all of it need apply to this organism.

Genes:
* secY (MalAC0309_0512): preprotein translocase subunit SecY [K03076]
* secE (MalAC0309_2563): preprotein translocase subunit SecE [K03073]
* secG (MalAC0309_1473): preprotein translocase subunit SecG [K03075]
* secD (MalAC0309_1377): protein translocase subunit SecD [K03072]
* secF (MalAC0309_1378): hypothetical protein [K03074]
* MalAC0309_1376: putative preprotein translocase subunit [K03210]
* yidC (MalAC0309_0219): inner membrane protein translocase component YidC [K03217]
* MalAC0309_1986: membrane protein insertase, YidC/Oxa1 family [K03217]
* secA (MalAC0309_2232): preprotein translocase subunit SecA [K03070; EC 7.4.2.8]
* MalAC0309_2054: signal recognition particle protein [K03106; EC 3.6.5.4]
* ftsY (MalAC0309_2055): signal recognition particle component, SRP54 GTPase [K03110]
* tatA (MalAC0309_1543): Sec-independent protein translocase protein TatA [K03116]
* tatB (MalAC0309_2184): Sec-independent protein secretion pathway components [K03117]
* tatC (MalAC0309_1544): Sec-independent protein translocase protein TatC [K03118]
* lepB (MalAC0309_2043): LepB protein [K03100; EC 3.4.21.89]
* lspA (MalAC0309_0779): lipoprotein signal peptidase [K03101; EC 3.4.23.36]

The pathway described above: Protein export - Microcella alkaliphila
KEGG pathway malk03060
Class: Genetic Information Processing > Folding, sorting and degradation

The protein export is the active transport of proteins from the cytoplasm to the exterior of the cell, or to the periplasmic compartment in Gram-negative bacteria. The sec dependent pathway is the general protein export system that transports newly synthesized proteins into or across the cell membrane. The translocation channel is formed from a conserved trimeric membrane protein complex, called the Sec61/SecY complex. The twin-arginine translocation (Tat) pathway is another protein transport system that transports folded proteins in bacteria, archaea, and chloroplasts. Many Tat systems comprise three functionally different membrane proteins, TatA, TatB, and TatC, but TatA and TatE seem to have overlapping functions, with TatA having by far the more important role.
